Protoporphyrin-IX biosynthesis in Filimonas lacunae

Class: Porphyrin-containing compound metabolism. Proteins placed by automatic annotation (unreviewed entries).

Sub-pathway: 5-aminolevulinate from L-glutamyl-tRNA(Glu)
Step 1 of 2: glutamyl-tRNA reductase (EC 1.2.1.70). Genes: hemA (SAMN05421788_107334, A0A173MGC4), hemA (SAMN05421788_101490, A0A173MN23)
  (S)-4-amino-5-oxopentanoate + tRNA(Glu) + NADP(+) = L-glutamyl-tRNA(Glu) + NADPH + H(+) [RHEA:12344]
Step 2 of 2: glutamate-1-semialdehyde 2,1-aminomutase (EC 5.4.3.8). Genes: hemL (SAMN05421788_101497, A0A173MNM6)
  (S)-4-amino-5-oxopentanoate = 5-aminolevulinate [RHEA:14265]

Sub-pathway: coproporphyrinogen-III from 5-aminolevulinate
Step 1 of 4: porphobilinogen synthase (EC 4.2.1.24). Genes: SAMN05421788_101496 (A0A1N7KXT7)
  2 5-aminolevulinate = porphobilinogen + 2 H2O + H(+) [RHEA:24064]
Step 4 of 4: uroporphyrinogen decarboxylase (EC 4.1.1.37). Genes: hemE (SAMN05421788_101493, A0A173MNH6)
  uroporphyrinogen III + 4 H(+) = coproporphyrinogen III + 4 CO2 [RHEA:19865]

Sub-pathway: protoporphyrinogen-IX from coproporphyrinogen-III (AdoMet route)
Step 1 of 1: coproporphyrinogen dehydrogenase (EC 1.3.98.3). Genes: SAMN05421788_101487 (A0A173MNL6)
  coproporphyrinogen III + 2 S-adenosyl-L-methionine = protoporphyrinogen IX + 2 5'-deoxyadenosine + 2 L-methionine + 2 CO2 [RHEA:15425]

Sub-pathway: protoporphyrin-IX from protoporphyrinogen-IX
Step 1 of 1. Genes: SAMN05421788_101488 (A0A173MNS0)
  protoporphyrinogen IX + 3 A = protoporphyrin IX + 3 AH2 [RHEA:62000]
